A KEGG organism pathway
Organism: Pieris brassicae (large cabbage white) (Eukaryotes > Animals > Insects > Lepidoptera)
Projected from a reference pathway through KEGG orthologs, so not all of it need apply to this organism.

[Interactions and regulation (reference wiring, genes placed by orthology)]
Key: -> activation, -| inhibition, => induced expression, =| repressed expression, --- binding, -+- dissociation, ..> indirect effect, -/- lost interaction, ... state change.
123717475 [ANO4] ... Phosphatidylserine
123707147 [XKR4_6_7] ... Phosphatidylserine
ATP8A/123720315 [ATP11] --- CDC50
ATP8A/123720315 [ATP11] ... Phosphatidylserine
Crt --- LRP1
LRP1 --- ced-6
ced-6 -> Mtl/RhoL/123708194 [RAC1]
drpr --- ced-6
hop phosphorylates rl
Dsor1 phosphorylates rl
rl => SERCA (indirect effect)
SERCA -| CaMKII (indirect effect)
CaMKII phosphorylates P38mapk
P38mapk phosphorylates MAPk-Ak2
Rab5 --- Vps16A/dor/car
Mkp3 -| rl
Vps16A group (Vps16A, dor, car, Vps39, lt) --- Rab7

[Genes]
Caspase1 (123711202): caspase-1 [K04397; EC 3.4.22.60]
iPLA2-VIA (123715538): 85/88 kDa calcium-independent phospholipase A2 [K16343; EC 3.1.1.4]
Tace (123706897): ADAM 17-like protease [K06059; EC 3.4.24.86]
123710041: uncharacterized protein LOC123710041 isoform X1 [K06704; EC 3.4.24.81]
kuz (123720451): disintegrin and metalloproteinase domain-containing protein 10 [K06704; EC 3.4.24.81]
tgo (123716195): aryl hydrocarbon receptor nuclear translocator homolog isoform X1 [K09097]
hop (123713020): tyrosine-protein kinase hopscotch [K04447; EC 2.7.10.2]
rl (123720050): mitogen-activated protein kinase 1 [K04371; EC 2.7.11.24]
Dsor1 (123707320): dual specificity mitogen-activated protein kinase kinase dSOR1 [K04368; EC 2.7.12.2]
CrebB (123710933): cyclic AMP response element-binding protein B isoform X1 [K05870]
SERCA (123720368): calcium-transporting ATPase sarcoplasmic/endoplasmic reticulum type isoform X1 [K05853; EC 7.2.2.10]
CaMKII (123708126): calcium/calmodulin-dependent protein kinase type II alpha chain [K04515; EC 2.7.11.17]
P38mapk (123715895): mitogen-activated protein kinase p38b-like isoform X1 [K04441; EC 2.7.11.24]
MAPk-Ak2 (123717323): MAP kinase-activated protein kinase 2 isoform X1 [K04443; EC 2.7.11.1]
Mkp3 (123707174): dual specificity protein phosphatase Mpk3 isoform X1 [K04459; EC 3.1.3.16, 3.1.3.48]
123717475: anoctamin-4 isoform X1 [K19499]
123707147: XK-related protein 6 isoform X1 [K26811]
ATP8A (123712051): probable phospholipid-transporting ATPase IA isoform X1 [K14802; EC 7.6.2.1]
123720315: phospholipid-transporting ATPase IF isoform X1 [K26934; EC 7.6.2.1]
CDC50 (123709595): cell cycle control protein 50A [K26935]
Crk (123715512): adapter molecule Crk [K04438]
Ced-12 (123708231): engulfment and cell motility protein 1 [K12366]
123708194: ras-related protein Rac1 [K04392]
Mtl (123708647): ras-related C3 botulinum toxin substrate 1 [K04392]
RhoL (123717683): ras-like GTP-binding protein RhoL [K04392]
Crt (123714146): calreticulin [K08057]
LRP1 (123706626): prolow-density lipoprotein receptor-related protein 1 [K04550]
drpr (123706959): protein draper [K24068]
ced-6 (123718476): PTB domain-containing adapter protein ced-6 isoform X1 [K23285]
Rab5 (123709121): ras-related protein Rab-5B [K07888]
Vps16A (123708653): vacuolar protein sorting-associated protein 16 homolog [K20180]
dor (123708554): vacuolar protein sorting-associated protein 18 homolog [K20181]
car (123709583): vacuolar protein sorting-associated protein 33A [K20182]
Rab14 (123712103): ras-related protein Rab-14 [K07881]
Vps39 (123709250): vam6/Vps39-like protein [K20183]
lt (123712047): vacuolar protein sorting-associated protein 41 homolog [K20184]
Rab7 (123707544): ras-related protein Rab-7a [K07897; EC 3.6.5.2]
arg (123707105): arginase, hepatic isoform X1 [K01476; EC 3.5.3.1]
123706700: ornithine decarboxylase 1-like [K01581; EC 4.1.1.17]
123707190: ornithine decarboxylase 1-like [K01581; EC 4.1.1.17]
whd (123718493): carnitine O-palmitoyltransferase 1, liver isoform [K08765; EC 2.3.1.21]
RFeSP (123707565): cytochrome b-c1 complex subunit Rieske, mitochondrial isoform X1 [K00411; EC 7.1.1.8]
123716271: ubiquinol-cytochrome c reductase iron-sulfur subunit-like [K00411; EC 7.1.1.8]
exd (123708578): homeobox protein extradenticle isoform X1 [K09355]
123708545: lipase 3-like [K01052; EC 3.1.1.13]
123711842: lipase 3-like [K01052; EC 3.1.1.13]
123718770: lipase 3-like [K01052; EC 3.1.1.13]
123706731: phospholipase A2 group XV-like [K06129; EC 3.1.1.5]
123712440: glucose transporter type 1-like isoform X1 [K07299]
123715467: solute carrier family 2, facilitated glucose transporter member 1-like [K07299]
Glut1 (123718604): glucose transporter type 1 isoform X1 [K07299]
csw (123711878): tyrosine-protein phosphatase non-receptor type 11 [K07293; EC 3.1.3.48]
123718933: tyrosine-protein phosphatase corkscrew-like [K07293; EC 3.1.3.48]

This pathway is Efferocytosis - Pieris brassicae (large cabbage white).
KEGG pathway pbx04148
Class: Cellular Processes > Transport and catabolism
